A KEGG organism pathway
Organism: Phytohabitans suffuscus (Prokaryotes > Bacteria > Actinomycetota > Phytohabitans)
Derived from the reference map by orthology, which does not show that the pathway is active here.

Genes:
rpoB (Psuf_040250): DNA-directed RNA polymerase subunit beta [K03043; EC 2.7.7.6]
rpoC (Psuf_040260): DNA-directed RNA polymerase subunit beta' [K03046; EC 2.7.7.6]
rpoA (Psuf_040640): DNA-directed RNA polymerase subunit alpha [K03040; EC 2.7.7.6]
Psuf_063890: hypothetical protein [K03060; EC 2.7.7.6]

This pathway is RNA polymerase - Phytohabitans suffuscus.
KEGG pathway psuu03020
Class: Genetic Information Processing > Transcription
